Alanine, aspartate and glutamate metabolism - Bacillus aerius
KEGG pathway baei00250
Organism: Bacillus aerius (Prokaryotes > Bacteria > Bacilli > Bacillus)
Derived from the reference map by orthology, which does not show that the pathway is active here.
Class: Metabolism > Amino acid metabolism

GABA (gamma-Aminobutyrate) shunt (module M00027, partly present)
(1) L-Glutamate => 4-Aminobutanoate. Reaction R00261. No gene is listed for this step.
(2) 4-Aminobutanoate <=> Succinate semialdehyde. 4-Aminobutanoate + 2-Oxoglutarate <=> Succinate semialdehyde + L-Glutamate (R01648, EC 2.6.1.19). Catalysed by 4-aminobutyrate aminotransferase / (S)-3-amino-2-methylpropionate transaminase / 5-aminovalerate transaminase: gabT (RE735_17015).
(3) Succinate semialdehyde => Succinate. Succinate semialdehyde + NAD+ + H2O <=> Succinate + NADH + H+ (R00713, EC 1.2.1.16). Catalysed by succinate-semialdehyde dehydrogenase / glutarate-semialdehyde dehydrogenase: RE735_17005. Alternatively: Succinate semialdehyde + NADP+ + H2O <=> Succinate + NADPH + H+ (R00714, EC 1.2.1.16, 1.2.1.79). Catalysed by succinate-semialdehyde dehydrogenase / glutarate-semialdehyde dehydrogenase: RE735_17005.

Further reactions
- L-Glutamate <=> Ammonia + 2-Oxoglutarate. L-Glutamate + NAD+ + H2O <=> 2-Oxoglutarate + Ammonia + NADH + H+ (R00243, EC 1.4.1.2). Catalysed by glutamate dehydrogenase: RE735_09570.
- L-Glutamate <=> Ammonia + 2-Oxoglutarate. L-Glutamate + NADP+ + H2O <=> 2-Oxoglutarate + Ammonia + NADPH + H+ (R00248, EC 1.4.1.13, 1.4.1.4). Catalysed by glutamate dehydrogenase (NADP+): gdhA (RE735_01730); glutamate synthase (NADPH) large chain: gltB (RE735_10605); glutamate synthase (NADPH) small chain: gltD (RE735_10610).
- L-Glutamine + 2-Oxoglutarate => L-Glutamate. 2 L-Glutamate + NADP+ <=> L-Glutamine + 2-Oxoglutarate + NADPH + H+ (R00114, EC 1.4.1.13). Catalysed by glutamate synthase (NADPH) large chain: gltB; glutamate synthase (NADPH) small chain: gltD.
- L-Glutamate => L-Glutamine. ATP + L-Glutamate + Ammonia <=> ADP + Orthophosphate + L-Glutamine (R00253, EC 6.3.1.2). Catalysed by glutamine synthetase: glnA (RE735_11145).
- L-Glutamine => Ammonia + L-Glutamate. L-Glutamine + H2O <=> L-Glutamate + Ammonia (R00256, EC 3.5.1.2, 6.3.5.5). Catalysed by glutaminase: glsA (RE735_12465), RE735_17610; carbamoyl-phosphate synthase large subunit: carB (RE735_12085), RE735_14000; carbamoyl-phosphate synthase small subunit: RE735_12090, RE735_14005; phosphoribosylformylglycinamidine synthase subunit PurQ / glutaminase: purQ (RE735_16100).
- L-Glutamine => Carbamoyl phosphate. 2 ATP + L-Glutamine + HCO3- + H2O <=> 2 ADP + Orthophosphate + L-Glutamate + Carbamoyl phosphate (R00575, EC 6.3.5.5). Catalysed by carbamoyl-phosphate synthase large subunit: carB, RE735_14000; carbamoyl-phosphate synthase small subunit: RE735_12090, RE735_14005.
- 2-Oxoglutaramate => 2-Oxoglutarate. 2-Oxoglutaramate + H2O <=> 2-Oxoglutarate + Ammonia (R00269, EC 3.5.1.3). Catalysed by omega-amidase: RE735_17330.
- L-Glutamine => D-Glucosamine 6-phosphate. L-Glutamine + D-Fructose 6-phosphate <=> L-Glutamate + D-Glucosamine 6-phosphate (R00768, EC 2.6.1.16). Catalysed by glutamine---fructose-6-phosphate transaminase (isomerizing): glmS (RE735_18005).
- L-Glutamine => 5-Phosphoribosylamine. 5-Phosphoribosylamine + Diphosphate + L-Glutamate <=> L-Glutamine + 5-Phospho-alpha-D-ribose 1-diphosphate + H2O (R01072, EC 2.4.2.14). Catalysed by amidophosphoribosyltransferase: purF (RE735_16090).
- (S)-1-Pyrroline-5-carboxylate <=> L-Glutamate. (S)-1-Pyrroline-5-carboxylate + NAD+ + 2 H2O <=> L-Glutamate + NADH + H+ (R00707, EC 1.2.1.88). Catalysed by 1-pyrroline-5-carboxylate dehydrogenase: pruA (RE735_17305).
- (S)-1-Pyrroline-5-carboxylate <=> L-Glutamate. (S)-1-Pyrroline-5-carboxylate + NADP+ + 2 H2O <=> L-Glutamate + NADPH + H+ (R00708, EC 1.2.1.88). Catalysed by 1-pyrroline-5-carboxylate dehydrogenase: pruA.
- Pyruvate => L-Alanine. L-Alanine + NAD+ + H2O <=> Pyruvate + Ammonia + NADH + H+ (R00396, EC 1.4.1.1). Catalysed by alanine dehydrogenase: ald (RE735_04575).
- 2-Oxosuccinamate => Oxaloacetate. 2-Oxosuccinamate + H2O <=> Oxaloacetate + Ammonia (R00348, EC 3.5.1.3). Catalysed by omega-amidase: RE735_17330.
- L-Aspartate => Oxaloacetate. L-Aspartate + H2O + Oxygen <=> Oxaloacetate + Ammonia + Hydrogen peroxide (R00357, EC 1.4.3.16). Catalysed by L-aspartate oxidase: nadB (RE735_07355).
- L-Asparagine => L-Aspartate. L-Asparagine + H2O <=> L-Aspartate + Ammonia (R00485, EC 3.5.1.1). Catalysed by L-asparaginase: RE735_01590, RE735_16510.
- L-Aspartate => Fumarate. L-Aspartate <=> Fumarate + Ammonia (R00490, EC 4.3.1.1). Catalysed by aspartate ammonia-lyase: aspA (RE735_01595), aspA (RE735_03925).
- L-Aspartate <=> L-Asparagine. ATP + L-Aspartate + L-Glutamine + H2O <=> AMP + Diphosphate + L-Asparagine + L-Glutamate (R00578, EC 6.3.5.4). Catalysed by asparagine synthase (glutamine-hydrolysing): asnB (RE735_05965), asnB (RE735_14190).
- L-Aspartate => N6-(1,2-Dicarboxyethyl)-AMP. GTP + IMP + L-Aspartate <=> GDP + Orthophosphate + N6-(1,2-Dicarboxyethyl)-AMP (R01135, EC 6.3.4.4). Catalysed by adenylosuccinate synthase: RE735_00755.
- N6-(1,2-Dicarboxyethyl)-AMP => Fumarate. N6-(1,2-Dicarboxyethyl)-AMP <=> Fumarate + AMP (R01083, EC 4.3.2.2). Catalysed by adenylosuccinate lyase: purB (RE735_16115).
- L-Aspartate => N-Carbamoyl-L-aspartate. Carbamoyl phosphate + L-Aspartate <=> Orthophosphate + N-Carbamoyl-L-aspartate (R01397, EC 2.1.3.2). Catalysed by aspartate carbamoyltransferase catalytic subunit: RE735_12100.
- L-Aspartate => N-(L-Arginino)succinate. ATP + L-Citrulline + L-Aspartate <=> AMP + Diphosphate + N-(L-Arginino)succinate (R01954, EC 6.3.4.5). Catalysed by argininosuccinate synthase: RE735_06500.
- N-(L-Arginino)succinate => Fumarate. N-(L-Arginino)succinate <=> Fumarate + L-Arginine (R01086, EC 4.3.2.1). Catalysed by argininosuccinate lyase: argH (RE735_06505).
